Organism: Anthoceros agrestis
Source: MapMan bin assignment (PLAZA 5.0)

Genes assigned to this bin (1):
- AagrBONN_evm.TU.Sc2ySwM_117.1656

MapMan bin: RNA processing > mRNA silencing > miRNA/siRNA methyltransferase (HEN1)
Identifier: 16.9.3
Parent bin: RNA processing > mRNA silencing
